1,4-dihydroxy-2-naphthoate biosynthesis in Mycobacterium kumamotonense

Class: Quinol/quinone metabolism. Proteins placed by automatic annotation (unreviewed entries).

Sub-pathway: 1,4-dihydroxy-2-naphthoate from chorismate
Step 2 of 7: 2-succinyl-5-enolpyruvyl-6-hydroxy-3-cyclohexene-1-carboxylic-acid synthase (EC 2.2.1.9). Genes: menD (ACT18_10255, A0A1B8SGL5)
  isochorismate + 2-oxoglutarate + H(+) = 5-enolpyruvoyl-6-hydroxy-2-succinyl-cyclohex-3-ene-1-carboxylate + CO2 [RHEA:25593]
Step 4 of 7: o-succinylbenzoate synthase (EC 4.2.1.113). Genes: menC (ACT18_10270, A0A1B8SGP6)
  (1R,6R)-6-hydroxy-2-succinyl-cyclohexa-2,4-diene-1-carboxylate = 2-succinylbenzoate + H2O [RHEA:10196]
Step 6 of 7: 1,4-dihydroxy-2-naphthoyl-CoA synthase (EC 4.1.3.36). Genes: menB (ACT18_10325, A0A1B8SGL7)
  2-succinylbenzoyl-CoA + H(+) = 1,4-dihydroxy-2-naphthoyl-CoA + H2O [RHEA:26562]
